Lipid metabolism > lipid degradation > fatty acid degradation > alternative beta-oxidation > monofunctional enoyl-CoA hydratase
Capsicum annuum, MapMan bin assignment (PLAZA 5.0)

Identifier: 5.7.3.3.1
Parent bin: Lipid metabolism > lipid degradation > fatty acid degradation > alternative beta-oxidation

Genes assigned to this bin (1):
- CAN.G401.3
